L-lysine biosynthesis via DAP pathway in Rubripirellula amarantea

Class: Amino-acid biosynthesis. Proteins placed by automatic annotation (unreviewed entries).

Sub-pathway: (S)-tetrahydrodipicolinate from L-aspartate
Step 1 of 4: aspartate kinase (EC 2.7.2.4). Genes: lysC (Pla22_24190, A0A5C5WVQ5)
  L-aspartate + ATP = 4-phospho-L-aspartate + ADP [RHEA:23776]
Step 2 of 4: aspartate-semialdehyde dehydrogenase (EC 1.2.1.11). Genes: asd2 (Pla22_07780, A0A5C5WRR7)
  L-aspartate 4-semialdehyde + phosphate + NADP(+) = 4-phospho-L-aspartate + NADPH + H(+) [RHEA:24284]
Step 3 of 4: 4-hydroxy-tetrahydrodipicolinate synthase (EC 4.3.3.7). Genes: dapA (Pla22_48990, A0A5C5WHW8)
  L-aspartate 4-semialdehyde + pyruvate = (2S,4S)-4-hydroxy-2,3,4,5-tetrahydrodipicolinate + H2O + H(+) [RHEA:34171]
Step 4 of 4: 4-hydroxy-tetrahydrodipicolinate reductase (EC 1.17.1.8). Genes: dapB (Pla22_08170, A0A5C5WSQ6)
  (S)-2,3,4,5-tetrahydrodipicolinate + NADP(+) + H2O = (2S,4S)-4-hydroxy-2,3,4,5-tetrahydrodipicolinate + NADPH + H(+) [RHEA:35331]
  (S)-2,3,4,5-tetrahydrodipicolinate + NAD(+) + H2O = (2S,4S)-4-hydroxy-2,3,4,5-tetrahydrodipicolinate + NADH + H(+) [RHEA:35323]

Sub-pathway: DL-2,6-diaminopimelate from LL-2,6-diaminopimelate
Step 1 of 1: diaminopimelate epimerase (EC 5.1.1.7). Genes: dapF (Pla22_17310, A0A5C5WTT9)
  (2S,6S)-2,6-diaminopimelate = meso-2,6-diaminopimelate [RHEA:15393]

Sub-pathway: L-lysine from DL-2,6-diaminopimelate
Step 1 of 1: diaminopimelate decarboxylase (EC 4.1.1.20). Genes: lysA_2 (Pla22_26970, A0A5C5WYG9)
  meso-2,6-diaminopimelate + H(+) = L-lysine + CO2 [RHEA:15101]
